Organism: Petunia axillaris
Source: MapMan bin assignment (PLAZA 5.0)

Symbiosis signalling pathway (31):
Peaxi162Scf00002g02318, Peaxi162Scf00003g04743, Peaxi162Scf00015g00067, Peaxi162Scf00017g02331, Peaxi162Scf00017g03011, Peaxi162Scf00019g00153, Peaxi162Scf00021g00069, Peaxi162Scf00038g00217, Peaxi162Scf00066g00042, Peaxi162Scf00074g00543, Peaxi162Scf00102g00189, Peaxi162Scf00126g00813, Peaxi162Scf00166g00107, Peaxi162Scf00231g00433, Peaxi162Scf00249g00718, Peaxi162Scf00349g00034, Peaxi162Scf00362g00156, Peaxi162Scf00429g00013, Peaxi162Scf00463g10017, Peaxi162Scf00496g00815, Peaxi162Scf00535g00125, Peaxi162Scf00575g00001, Peaxi162Scf00629g00021, Peaxi162Scf00647g00529, Peaxi162Scf00650g00223,
Peaxi162Scf00711g00212, Peaxi162Scf00883g00321, Peaxi162Scf00908g00011, Peaxi162Scf01416g00014, Peaxi162Scf01416g00020, Peaxi162Scf02295g00022

Arbuscule branching (14):
Peaxi162Scf00058g00263, Peaxi162Scf00089g00027, Peaxi162Scf00164g01137, Peaxi162Scf00164g01138, Peaxi162Scf00185g00827, Peaxi162Scf00228g00007, Peaxi162Scf00228g00110, Peaxi162Scf00228g00111, Peaxi162Scf00228g00224, Peaxi162Scf00420g00650, Peaxi162Scf00452g00037, Peaxi162Scf00691g00048, Peaxi162Scf01160g00124, Peaxi162Scf01390g00037

Lipid biosynthesis (3):
Peaxi162Scf00129g00625, Peaxi162Scf00094g00051, Peaxi162Scf00205g01124

Solute transport (4):
Peaxi162Scf00618g00532, Peaxi162Scf00378g00624, Peaxi162Scf00282g00221, Peaxi162Scf00286g00240

MapMan bin: External stimuli response > symbiont
Identifier: 26.10
Parent bin: External stimuli response
Child terms with annotated genes: External stimuli response > symbiont > symbiosis signalling pathway (31); External stimuli response > symbiont > arbuscule branching (14); External stimuli response > symbiont > lipid biosynthesis (3); External stimuli response > symbiont > solute transport (4)
